Organism: Moniliophthora roreri MCA 2997. Proteins placed by automatic annotation (unreviewed entries).

Sub-pathway: S-adenosyl-L-methionine from L-methionine
Step 1 of 1: methionine adenosyltransferase (EC 2.5.1.6). Genes: Moror_10783 (V2X2J5)
  L-methionine + ATP + H2O = S-adenosyl-L-methionine + phosphate + diphosphate [RHEA:21080]

Not placed at a step:
Other members. Genes: Moror_7789 (V2X8W4)

Pathway: S-adenosyl-L-methionine biosynthesis (amino-acid biosynthesis) in Moniliophthora roreri MCA 2997.
